DNA replication in Clathrospora elynae

Class: Genetic information processing. Proteins placed by automatic annotation (unreviewed entries).

Member: ribonucleoside-diphosphate reductase (EC 1.17.4.1). Genes: EJ02DRAFT_450930 (A0A6A5T0M2)
  a 2'-deoxyribonucleoside 5'-diphosphate + [thioredoxin]-disulfide + H2O = a ribonucleoside 5'-diphosphate + [thioredoxin]-dithiol [RHEA:23252]
